L-arginine degradation via AST pathway in Croceibacterium xixiisoli

Class: Amino-acid degradation. Proteins placed by automatic annotation (unreviewed entries).

Sub-pathway: L-glutamate and succinate from L-arginine
Step 2 of 5: N-succinylarginine dihydrolase (EC 3.5.3.23). Genes: astB (GRI97_05230, A0A6I4TR34)
  N(2)-succinyl-L-arginine + 2 H2O + 2 H(+) = N(2)-succinyl-L-ornithine + 2 NH4(+) + CO2 [RHEA:19533]
